L-isoleucine biosynthesis in Amycolatopsis rifamycinica

Class: Amino-acid biosynthesis. Proteins placed by automatic annotation (unreviewed entries).

Sub-pathway: 2-oxobutanoate from L-threonine
Step 1 of 1: threonine ammonia-lyase (EC 4.3.1.19). Genes: ilvA (DV20_16320, A0A066UBD6)
  L-threonine = 2-oxobutanoate + NH4(+) [RHEA:22108]

Sub-pathway: 2-oxobutanoate from pyruvate
Step 1 of 3: (R)-citramalate synthase (EC 2.3.3.21). Genes: DV20_16010 (A0A066U6A0)
  pyruvate + acetyl-CoA + H2O = (3R)-citramalate + CoA + H(+) [RHEA:19045]

Sub-pathway: L-isoleucine from 2-oxobutanoate
Step 1 of 4: acetolactate synthase (EC 2.2.1.6). Genes: DV20_16070 (A0A066U1S1), DV20_16065 (A0A066U2R8)
  2 pyruvate + H(+) = (2S)-2-acetolactate + CO2 [RHEA:25249]
Step 2 of 4: ketol-acid reductoisomerase (NADP(+)) (EC 1.1.1.86); ketol-acid reductoisomerase [NAD(P)(+)] (EC 1.1.1.383). Genes: ilvC (DV20_16060, A0A066UB94)
  (2R)-2,3-dihydroxy-3-methylbutanoate + NADP(+) = (2S)-2-acetolactate + NADPH + H(+) [RHEA:22068]
  (2R,3R)-2,3-dihydroxy-3-methylpentanoate + NADP(+) = (S)-2-ethyl-2-hydroxy-3-oxobutanoate + NADPH + H(+) [RHEA:13493]
Step 3 of 4: dihydroxy-acid dehydratase (EC 4.2.1.9). Genes: ilvD (DV20_16080, A0A066UAZ4)
  (2R)-2,3-dihydroxy-3-methylbutanoate = 3-methyl-2-oxobutanoate + H2O [RHEA:24809]
  (2R,3R)-2,3-dihydroxy-3-methylpentanoate = (S)-3-methyl-2-oxopentanoate + H2O [RHEA:27694]
Step 3 of 4: dihydroxy-acid dehydratase (EC 4.2.1.9). Genes: ilvD (DV20_04005, A0A066UC50)
  (2R,3R)-2,3-dihydroxy-3-methylpentanoate = (S)-3-methyl-2-oxopentanoate + H2O [RHEA:27694]
  (2R)-2,3-dihydroxy-3-methylbutanoate = 3-methyl-2-oxobutanoate + H2O [RHEA:24809]
Step 4 of 4: branched-chain-amino-acid transaminase (EC 2.6.1.42). Genes: DV20_17800 (A0A066U9P5)
  L-leucine + 2-oxoglutarate = 4-methyl-2-oxopentanoate + L-glutamate [RHEA:18321]
  L-valine + 2-oxoglutarate = 3-methyl-2-oxobutanoate + L-glutamate [RHEA:24813]
  L-isoleucine + 2-oxoglutarate = (S)-3-methyl-2-oxopentanoate + L-glutamate [RHEA:24801]

Not placed at a step:
Other members. Genes: DV20_30135 (A0A066TTC1)
